MapMan bin: Cell wall organisation > hemicellulose > heteromannan > biosynthesis
Species: Cucumis sativus L.
Database: MapMan bin assignment (PLAZA 5.0)
Identifier: 21.2.3.1
Parent bin: Cell wall organisation > hemicellulose > heteromannan
Child terms with annotated genes: Cell wall organisation > hemicellulose > heteromannan > biosynthesis > mannan synthase activities (12); Cell wall organisation > hemicellulose > heteromannan > biosynthesis > mannan biosynthesis accessory protein (1); Cell wall organisation > hemicellulose > heteromannan > biosynthesis > galactoglucomannan galactosyltransferase (MUCI10) (1)

Cell wall organisation > hemicellulose > heteromannan > biosynthesis > mannan synthase activities (12):
CsaV3_6G014660, CsaV3_7G002200, CsaV3_4G001040, CsaV3_2G032960, CsaV3_2G036180, CsaV3_4G001060, CsaV3_4G001030, CsaV3_6G040380, CsaV3_2G036170, CsaV3_3G036740, CsaV3_6G040370, CsaV3_3G011140

Cell wall organisation > hemicellulose > heteromannan > biosynthesis > mannan biosynthesis accessory protein (1):
CsaV3_7G033800

Cell wall organisation > hemicellulose > heteromannan > biosynthesis > galactoglucomannan galactosyltransferase (MUCI10) (1):
- CsaV3_6G044220
